Pathway: Riboflavin metabolism - Pseudoalteromonas luteoviolacea
KEGG pathway plz00740
Organism: Pseudoalteromonas luteoviolacea (Prokaryotes > Bacteria > other Gammaproteobacteria > Pseudoalteromonas)
Genes are placed on KEGG's reference pathway by orthology. The organism may not use every step.
Class: Metabolism > Metabolism of cofactors and vitamins

Riboflavin biosynthesis, plants and bacteria, GTP => riboflavin/FMN/FAD (module M00125, complete in this genome):
(1) GTP => 2,5-Diamino-6-(5-phospho-D-ribosylamino)pyrimidin-4(3H)-one. GTP + 4 H2O <=> Formate + 2,5-Diamino-6-(5-phospho-D-ribosylamino)pyrimidin-4(3H)-one + 2 Orthophosphate (R00425, EC 3.5.4.25). Catalysed by GTP cyclohydrolase II: S4054249_05240; 3,4-dihydroxy 2-butanone 4-phosphate synthase / GTP cyclohydrolase II: S4054249_05480.
(2) 2,5-Diamino-6-(5-phospho-D-ribosylamino)pyrimidin-4(3H)-one => 5-Amino-6-(5'-phosphoribosylamino)uracil. 2,5-Diamino-6-(5-phospho-D-ribosylamino)pyrimidin-4(3H)-one + H2O <=> 5-Amino-6-(5'-phosphoribosylamino)uracil + Ammonia (R03459, EC 3.5.4.26). Catalysed by diaminohydroxyphosphoribosylaminopyrimidine deaminase / 5-amino-6-(5-phosphoribosylamino)uracil reductase: ribD (S4054249_05470).
(3) 5-Amino-6-(5'-phosphoribosylamino)uracil => 5-Amino-6-(5'-phospho-D-ribitylamino)uracil. 5-Amino-6-(5'-phospho-D-ribitylamino)uracil + NADP+ <=> 5-Amino-6-(5'-phosphoribosylamino)uracil + NADPH + H+ (R03458, EC 1.1.1.193). Catalysed by diaminohydroxyphosphoribosylaminopyrimidine deaminase / 5-amino-6-(5-phosphoribosylamino)uracil reductase: ribD.
(4) 5-Amino-6-(5'-phospho-D-ribitylamino)uracil => 5-Amino-6-(1-D-ribitylamino)uracil. 5-Amino-6-(5'-phospho-D-ribitylamino)uracil + H2O <=> 5-Amino-6-(1-D-ribitylamino)uracil + Orthophosphate (R07280, EC 3.1.3.104). Catalysed by FMN hydrolase / 5-amino-6-(5-phospho-D-ribitylamino)uracil phosphatase: S4054249_20185.
(5) New starting compound: D-Ribulose 5-phosphate => L-3,4-Dihydroxybutan-2-one 4-phosphate. D-Ribulose 5-phosphate <=> L-3,4-Dihydroxybutan-2-one 4-phosphate + Formate (R07281, EC 4.1.99.12). Catalysed by 3,4-dihydroxy 2-butanone 4-phosphate synthase / GTP cyclohydrolase II: S4054249_05480.
(6) 5-Amino-6-(1-D-ribitylamino)uracil + L-3,4-Dihydroxybutan-2-one 4-phosphate => 6,7-Dimethyl-8-(D-ribityl)lumazine. 5-Amino-6-(1-D-ribitylamino)uracil + L-3,4-Dihydroxybutan-2-one 4-phosphate <=> 6,7-Dimethyl-8-(D-ribityl)lumazine + 2 H2O + Orthophosphate (R04457, EC 2.5.1.78). Catalysed by 6,7-dimethyl-8-ribityllumazine synthase: ribH (S4054249_05485).
(7) 6,7-Dimethyl-8-(D-ribityl)lumazine => Riboflavin. 2 6,7-Dimethyl-8-(D-ribityl)lumazine <=> Riboflavin + 5-Amino-6-(1-D-ribitylamino)uracil (R00066, EC 2.5.1.9). Catalysed by riboflavin synthase: S4054249_09705, S4054249_05475.
(8) Riboflavin => FMN. ATP + Riboflavin <=> ADP + FMN (R00549, EC 2.7.1.26). Catalysed by riboflavin kinase / FMN adenylyltransferase: S4054249_15990.
(9) FMN => FAD. ATP + FMN <=> Diphosphate + FAD (R00161, EC 2.7.7.2). Catalysed by riboflavin kinase / FMN adenylyltransferase: S4054249_15990.

Further reactions:
  FMN => Riboflavin. FMN + H2O <=> Riboflavin + Orthophosphate (R00548, EC 3.1.3.102, 3.1.3.2). Catalysed by tartrate-resistant acid phosphatase type 5: S4054249_12465; FMN hydrolase / 5-amino-6-(5-phospho-D-ribitylamino)uracil phosphatase: S4054249_20185.
  Riboflavin => Reduced riboflavin. Reduced riboflavin + NADP+ <=> Riboflavin + NADPH + H+ (R05707, EC 1.5.1.41). Catalysed by NAD(P)H-flavin reductase: fre (S4054249_20115).
  FMN => Reduced FMN. Reduced FMN + NAD+ <=> FMN + NADH + H+ (R05705, EC 1.5.1.41). Catalysed by NAD(P)H-flavin reductase: fre.
  Dimethylallyl phosphate + Reduced FMN => Prenylated FMNH2. Dimethylallyl phosphate + Reduced FMN <=> Prenylated FMNH2 + Orthophosphate (R11225, EC 2.5.1.129). Catalysed by flavin prenyltransferase: S4054249_03510.
  Riboflavin => Reduced riboflavin. Reduced riboflavin + NAD+ <=> Riboflavin + NADH + H+ (R09750, EC 1.5.1.41). Catalysed by NAD(P)H-flavin reductase: fre.
  Dimethylallyl diphosphate => Dimethylallyl phosphate. Dimethylallyl diphosphate + H2O <=> Dimethylallyl phosphate + Orthophosphate (R12896, EC 3.6.1.-). Catalysed by ADP-ribose diphosphatase: S4054249_04620.

Modules complete in this genome:
  Riboflavin biosynthesis, plants and bacteria, GTP => riboflavin/FMN/FAD (M00125)
